Cationic antimicrobial peptide (CAMP) resistance - Natronorubrum aibiense
KEGG pathway nas01503
Organism: Natronorubrum aibiense (Prokaryotes > Archaea > Methanobacteriota > Natronorubrum)
Genes are placed on KEGG's reference pathway by orthology. The organism may not use every step.
Class: Human Diseases > Drug resistance: antimicrobial

Genes
GCU68_09870: trypsin-like serine protease [K04771; EC 3.4.21.107]
GCU68_03440: peptidylprolyl isomerase [K03767; EC 5.2.1.8]
